Organism: Prunus avium
Source: SweetcherryCyc enzyme list, placed on PMN pathways by enzyme name (computationally predicted pathway/genome database)

Steps:
1. pyridoxine 5'-phosphate + H2O => pyridoxine + phosphate (EC 3.1.3.74; location: periplasm (sensu Gram-negative Bacteria))
   no enzyme is linked to this step in the database
   follows step 2
2. ATP + pyridoxine => H+ + ADP + pyridoxine 5'-phosphate (EC 2.7.1.35)
   no enzyme is linked to this step in the database
   follows step 3, 4
3. dioxygen + pyridoxine 5'-phosphate => hydrogen peroxide + pyridoxal 5'-phosphate (EC 1.4.3.5)
   enzyme: pyridoxine 5'-phosphate oxidase, encoded by PAV_SC0000257.1_G720.1.MK, PAV_SC0000586.1_G480.1.MK
   follows step 4, 5
4. H+ + NADPH + pyridoxal <=> NADP+ + pyridoxine (EC 1.1.1.65)
   enzyme: pyridoxine 4-dehydrogenase, encoded by PAV_SC0000138.1_G880.1.MK, PAV_SC0001215.1_G180.1.MK
   follows step 5
5. pyridoxal + ATP => pyridoxal 5'-phosphate + H+ + ADP (EC 2.7.1.35)
   no enzyme is linked to this step in the database
   follows step 9, 3
6. pyridoxamine 5'-phosphate + H2O => pyridoxamine + phosphate (EC 3.1.3.74)
   no enzyme is linked to this step in the database
   follows step 8, 7
7. ATP + pyridoxamine => H+ + ADP + pyridoxamine 5'-phosphate (EC 2.7.1.35)
   no enzyme is linked to this step in the database
   follows step 8
8. dioxygen + H2O + pyridoxamine 5'-phosphate => ammonium + hydrogen peroxide + pyridoxal 5'-phosphate (EC 1.4.3.5)
   enzyme: pyridoxamine 5'-phosphate oxidase, encoded by PAV_SC0000257.1_G720.1.MK, PAV_SC0000586.1_G480.1.MK
   follows step 6
9. pyridoxal 5'-phosphate + H2O => pyridoxal + phosphate (EC 3.1.3.74; location: periplasm (sensu Gram-negative Bacteria), cytosol)
   enzyme: pyridoxal phosphatase, encoded by PAV_SC0000861.1_G030.1.MK, PAV_SC0001280.1_G430.1.MK, PAV_SC0000491.1_G1280.1.MK
   follows step 5, 3

Genes (7): PAV_SC0000257.1_G720.1.MK, PAV_SC0000586.1_G480.1.MK, PLR1, PAV_SC0001215.1_G180.1.MK, PAV_SC0000861.1_G030.1.MK, PAV_SC0001280.1_G430.1.MK, PAV_SC0000491.1_G1280.1.MK

Pathway name: pyridoxal 5'-phosphate salvage II (plants)

Identifier: PWY-7204
Synonyms: vitamin B6 salvage (plants)
Pathway class: Vitamin B6 Biosynthesis
Evidence in the reference record: computational

Summary (from the reference record of this pathway):
Vitamin B6 is a group term for pyridoxal (PL), pyridoxine (PN), pyridoxamine (PM) and their 5'-phosphorylated derivatives pyridoxal 5'-phosphate (PLP), pyridoxine 5'-phosphate (PNP) and pyridoxamine 5'-phosphate (PMP) which are also referred to as vitamers. Plants, fungi and bacteria possess the biosynthetic capability to produce vitamin B6 via a de novo PLP biosynthesis [PMID 17822383] however auxotrophic organisms such as mammalians require the external uptake of the non-phosphorylated vitamers which are then being converted to PLP in the intracellular vitamin B6 salvage pathway [PMID 15483325]. Pyridoxal 5'-phosphate is considered the active form of vitamin B6 and is involved as essential cofactor in amino acid biosynthetic pathways [PMID 7840669] [PMID 11402193] [PMID 11344332] and a diversity of other enzymatic reactions [PMID 17512961] [PMID 19145213]. In plants, PLP is known as cofactor of various key enzymes which play a role in ethylene biosynthesis [PMID 10557240], chlorophyll and tetrapyrrole synthesis [PMID 12767809], de novo sphingolipid biosynthesis [PMID 11171191] and carbohydrate metabolism [PMID 6778873]. Moreover, vitamers have been shown to have antioxidant properties impeding the formation of reactive oxygen species (ROS) and are considered to be involved in stress response pathways [PMID 10687384] [PMID 17227548] [PMID 19903353] [PMID 19145213]. The vitamin B6 salvage pathway for plants is very similar to the bacterial variant (see pyridoxal 5'-phosphate salvage I). Three enzymes from plants catalyzing main reactions in the salvage pathway have been characterized so far. The non-phophorylated vitamers PL, PN, and PM are phosphorylated to PLP, PNP, and PMP through pyridoxal kinase(s). So far the phosphorylation of pyridoxal to pyridoxal 5'-phosphate has been demonstrated in wheat and Arabidopsis. Although not tested as substrates in these experiments it is expected that the pyridoxal kinase works likewise with pyridoxine and pyridoxamine [PMID 12244454] [PMID 15499907]. The reverse reactions catalyzed by phosphatases have been suggested based on homologues of microbial and animal genes that exist in plant genomes but no enzymes have been reported yet. The formed phosphorylated vitamers, i.e. pyridoxine 5'-phosphate and pyridoxamine 5'-phosphate are converted to pyridoxal 5'-phosphate by the catalytic action of pyridoxine/pyrimidine 5'-phosphate oxidases [PMID 17224143] [PMID 7138019]. In addition, a pyridoxal reductase from Arabidopsis has been purified that catalyzes the NADPH-dependent reduction of pyridoxal to pyridoxine [PMID 21533842]. Hence, it appears that plants, with the vitamin B6 salvage pathway, maintain pools of the various vitamers and possess the ability to generate and recycle non-phosphorylated and phosphorylated forms which upon demand generate the active vitamin B6 pyridoxal 5'-phosphate.
